Hsf2
Organism: Mus musculus (translated from human by orthology)
Identifier: P38533
Protein name: Heat shock factor protein 2

Regulation collected from pathway and interaction resources:
Ube2i (SUMO-conjugating enzyme UBC9) inhibits Hsf2 [BioGRID, HINT, HPRD, HPRD-phos, Lit-BM-17, SPIKE, Wang; PMID 11278381, 18211895, 16713569]
Cul3 (Cullin-3) inhibits Hsf2 [Lit-BM-17, SIGNOR; PMID 19768582]
Pcgf2 (Polycomb group RING finger protein 2) inhibits Hsf2 [Lit-BM-17, SIGNOR; PMID 18211895]
Ar (Androgen receptor) regulates transcription of Hsf2 [HTRIdb; PMID 20610535]
Hsf4 (Heat shock factor protein 4) represses transcription of Hsf2 [ExTRI, NTNU.Curated; PMID 21792930]
Tp63 (Tumor protein 63) induces transcription of Hsf2 [HTRI, HTRIdb, PAZAR, DoRothEA confidence D; PMID 17521434]
Usf1 (Upstream stimulatory factor 1) induces transcription of Hsf2 [ExTRI, GEREDB, NTNU.Curated; PMID 12527426]
Sumoylation at Lys82 by Ube2i [HPRD; PMID 11278381]
Sumoylation at Lys139 by Ube2i [HPRD; PMID 11278381]
Sumoylation at Lys151 by Ube2i [HPRD; PMID 11278381]
Binding partners, no direction known: Bag2 [HINT, IntAct; PMID 33961781, 25036637]; Cep76 [HuRI, IntAct; PMID 32296183]; Hsf1 [DIP, HINT, HPRD, IntAct; PMID 26727490, 12813038, 16336210, 33961781, 35271311]; Hsf2bp [HINT, HPRD, HuRI, IntAct; PMID 33961781, 9651507, 32296183]; Hsf4 [BioGRID, HINT; PMID 21258402, 33961781]; Hspa2 [HINT, IntAct; PMID 33961781, 25036637]; Nup62 [HINT, HPRD, IntAct, Lit-BM-17; PMID 9367915, 25416956, 31515488]; Tpm3 [HINT, HuRI, IntAct; PMID 25910212, 25416956, 31515488, 32296183]; Wdr5 [HuRI, IntAct; PMID 25416956, 31515488, 32296183]